Organism: Pseudomonas endophytica. Proteins placed by automatic annotation (unreviewed entries).

Sub-pathway: (S)-allantoin from urate
Step 3 of 3: 2-oxo-4-hydroxy-4-carboxy-5-ureidoimidazoline decarboxylase (EC 4.1.1.97). Genes: AQS70_03890 (A0A0Q0X4N4)
  5-hydroxy-2-oxo-4-ureido-2,5-dihydro-1H-imidazole-5-carboxylate + H(+) = (S)-allantoin + CO2 [RHEA:26301]

Pathway: urate degradation (purine metabolism) in Pseudomonas endophytica.
